RNA biosynthesis > RNA polymerase II-dependent transcription > RNA polymerase-II phosphorylation/dephosphorylation > CTDK-I protein kinase complex
Zostera marina, MapMan bin assignment (PLAZA 5.0)

Identifier: 15.3.2.1
Parent bin: RNA biosynthesis > RNA polymerase II-dependent transcription > RNA polymerase-II phosphorylation/dephosphorylation
Child terms with annotated genes: RNA biosynthesis > RNA polymerase II-dependent transcription > RNA polymerase-II phosphorylation/dephosphorylation > CTDK-I protein kinase complex > catalytic component CDKC-1/CTK1 (2); RNA biosynthesis > RNA polymerase II-dependent transcription > RNA polymerase-II phosphorylation/dephosphorylation > CTDK-I protein kinase complex > T-class cyclin regulatory component (2)

RNA biosynthesis > RNA polymerase II-dependent transcription > RNA polymerase-II phosphorylation/dephosphorylation > CTDK-I protein kinase complex > catalytic component CDKC-1/CTK1 (2):
Zosma03g34030, Zosma06g04430

RNA biosynthesis > RNA polymerase II-dependent transcription > RNA polymerase-II phosphorylation/dephosphorylation > CTDK-I protein kinase complex > T-class cyclin regulatory component (2):
Zosma03g29290, Zosma05g18660
